Cell Envelope Biosynthesis in Sediminibacillus albus CGMCC 1 6502
Subsystem of EMBL GEMs Sediminibacillus albus CGMCC 1 6502, a genome-scale metabolic model of Sediminibacillus albus CGMCC 1 6502. It holds 94 reactions and 33 genes.
The model file names no subsystems; reactions are grouped by the subsystem or pathway that their identifiers have in BiGG, VMH, KEGG or MetaCyc, so a group may be only a fragment of its pathway.

reaction | equation | compartment | EC | gene rule | PMID
3-oxoacyl-[acyl-carrier-protein] reductase (n-C4:0) | Acetoacetyl-ACP + H+ + Nicotinamide adenine dinucleotide phosphate - reduced <-> (3R)-3-Hydroxyacyl-[acyl-carrier protein] + Nicotinamide adenine dinucleotide phosphate | cytosol | 1.1.1.100 | WP_093210409.1 or WP_093214971.1 | -
3-hydroxyacyl-[acyl-carrier-protein] dehydratase (n-C4:0) | (3R)-3-Hydroxyacyl-[acyl-carrier protein] -> But-2-enoyl-[acyl-carrier protein] + H2O | cytosol | 4.2.1.58 | - | -
Enoyl-[acyl-carrier-protein] reductase (NADH) (n-C4:0) | But-2-enoyl-[acyl-carrier protein] + H+ + Nicotinamide adenine dinucleotide - reduced -> Butyryl-ACP (n-C4:0ACP) + Nicotinamide adenine dinucleotide | cytosol | 2.3.1.- | WP_093211019.1 | -
3-oxoacyl-[acyl-carrier-protein] synthase (n-C6:0) | Butyryl-ACP (n-C4:0ACP) + H+ + Malonyl-[acyl-carrier protein] -> 3-Oxohexanoyl-[acyl-carrier protein] + Acyl carrier protein + CO2 | cytosol | 2.3.1.86 | WP_093211346.1 | -
3-oxoacyl-[acyl-carrier-protein] reductase (n-C6:0) | 3-Oxohexanoyl-[acyl-carrier protein] + H+ + Nicotinamide adenine dinucleotide phosphate - reduced <-> (R)-3-Hydroxyhexanoyl-[acyl-carrier protein] + Nicotinamide adenine dinucleotide phosphate | cytosol | 2.3.1.86 | WP_093210409.1 or WP_093214971.1 | -
3-hydroxyacyl-[acyl-carrier-protein] dehydratase (n-C6:0) | (R)-3-Hydroxyhexanoyl-[acyl-carrier protein] -> H2O + Trans-Hex-2-enoyl-[acyl-carrier protein] | cytosol | 4.2.1.59 | - | -
Enoyl-[acyl-carrier-protein] reductase (NADH) (n-C6:0) | H+ + Nicotinamide adenine dinucleotide - reduced + Trans-Hex-2-enoyl-[acyl-carrier protein] -> Hexanoyl-ACP (n-C6:0ACP) + Nicotinamide adenine dinucleotide | cytosol | 2.3.1.- | WP_093211019.1 | -
3-oxoacyl-[acyl-carrier-protein] synthase (n-C8:0) | H+ + Hexanoyl-ACP (n-C6:0ACP) + Malonyl-[acyl-carrier protein] -> 3-Oxooctanoyl-[acyl-carrier protein] + Acyl carrier protein + CO2 | cytosol | 2.3.1.86 | WP_093211346.1 | -
3-oxoacyl-[acyl-carrier-protein] reductase (n-C8:0) | 3-Oxooctanoyl-[acyl-carrier protein] + H+ + Nicotinamide adenine dinucleotide phosphate - reduced <-> (R)-3-Hydroxyoctanoyl-[acyl-carrier protein] + Nicotinamide adenine dinucleotide phosphate | cytosol | 2.3.1.86 | WP_093210409.1 or WP_093214971.1 | -
3-hydroxyacyl-[acyl-carrier-protein] dehydratase (n-C8:0) | (R)-3-Hydroxyoctanoyl-[acyl-carrier protein] -> H2O + Trans-Oct-2-enoyl-[acyl-carrier protein] | cytosol | 4.2.1.59 | - | -
Enoyl-[acyl-carrier-protein] reductase (NADH) (n-C8:0) | H+ + Nicotinamide adenine dinucleotide - reduced + Trans-Oct-2-enoyl-[acyl-carrier protein] -> Nicotinamide adenine dinucleotide + Octanoyl-ACP (n-C8:0ACP) | cytosol | 2.3.1.- | WP_093211019.1 | -
3-oxoacyl-[acyl-carrier-protein] synthase (n-C10:0) | H+ + Malonyl-[acyl-carrier protein] + Octanoyl-ACP (n-C8:0ACP) -> 3-Oxodecanoyl-[acyl-carrier protein] + Acyl carrier protein + CO2 | cytosol | 2.3.1.86 | WP_093211346.1 | -
3-oxoacyl-[acyl-carrier-protein] reductase (n-C10:0) | 3-Oxodecanoyl-[acyl-carrier protein] + H+ + Nicotinamide adenine dinucleotide phosphate - reduced <-> (R)-3-Hydroxydecanoyl-[acyl-carrier protein] + Nicotinamide adenine dinucleotide phosphate | cytosol | 2.3.1.86 | WP_093210409.1 or WP_093214971.1 | -
3-hydroxyacyl-[acyl-carrier-protein] dehydratase (n-C10:0) | (R)-3-Hydroxydecanoyl-[acyl-carrier protein] -> H2O + Trans-Dec-2-enoyl-[acyl-carrier protein] | cytosol | 4.2.1.59 | - | -
Enoyl-[acyl-carrier-protein] reductase (NADH) (n-C10:0) | H+ + Nicotinamide adenine dinucleotide - reduced + Trans-Dec-2-enoyl-[acyl-carrier protein] -> Decanoyl-ACP (n-C10:0ACP) + Nicotinamide adenine dinucleotide | cytosol | 2.3.1.- | WP_093211019.1 | -
3-oxoacyl-[acyl-carrier-protein] synthase (n-C12:0) | Decanoyl-ACP (n-C10:0ACP) + H+ + Malonyl-[acyl-carrier protein] -> 3-Oxododecanoyl-[acyl-carrier protein] + Acyl carrier protein + CO2 | cytosol | 2.3.1.86 | WP_093211346.1 | -
3-oxoacyl-[acyl-carrier-protein] reductase (n-C12:0) | 3-Oxododecanoyl-[acyl-carrier protein] + H+ + Nicotinamide adenine dinucleotide phosphate - reduced <-> (R)-3-Hydroxydodecanoyl-[acyl-carrier protein] + Nicotinamide adenine dinucleotide phosphate | cytosol | 2.3.1.86 | WP_093210409.1 or WP_093214971.1 | -
3-hydroxyacyl-[acyl-carrier-protein] dehydratase (n-C12:0) | (R)-3-Hydroxydodecanoyl-[acyl-carrier protein] -> H2O + Trans-Dodec-2-enoyl-[acyl-carrier protein] | cytosol | 4.2.1.59 | - | -
Enoyl-[acyl-carrier-protein] reductase (NADH) (n-C12:0) | H+ + Nicotinamide adenine dinucleotide - reduced + Trans-Dodec-2-enoyl-[acyl-carrier protein] -> Dodecanoyl-ACP (n-C12:0ACP) + Nicotinamide adenine dinucleotide | cytosol | 2.3.1.- | WP_093211019.1 | -
3-oxoacyl-[acyl-carrier-protein] synthase (n-C14:0) | Dodecanoyl-ACP (n-C12:0ACP) + H+ + Malonyl-[acyl-carrier protein] -> 3-Oxotetradecanoyl-[acyl-carrier protein] + Acyl carrier protein + CO2 | cytosol | 2.3.1.86 | WP_093211346.1 | -
3-oxoacyl-[acyl-carrier-protein] reductase (n-C14:0) | 3-Oxotetradecanoyl-[acyl-carrier protein] + H+ + Nicotinamide adenine dinucleotide phosphate - reduced <-> (R)-3-Hydroxytetradecanoyl-[acyl-carrier protein] + Nicotinamide adenine dinucleotide phosphate | cytosol | 2.3.1.86 | WP_093210409.1 or WP_093214971.1 | -
3-hydroxyacyl-[acyl-carrier-protein] dehydratase (n-C14:0) | (R)-3-Hydroxytetradecanoyl-[acyl-carrier protein] -> H2O + Trans-Tetradec-2-enoyl-[acyl-carrier protein] | cytosol | 4.2.1.59 | - | -
Enoyl-[acyl-carrier-protein] reductase (NADH) (n-C14:0) | H+ + Nicotinamide adenine dinucleotide - reduced + Trans-Tetradec-2-enoyl-[acyl-carrier protein] -> Myristoyl-ACP (n-C14:0ACP) + Nicotinamide adenine dinucleotide | cytosol | 2.3.1.- | WP_093211019.1 | -
3-oxoacyl-[acyl-carrier-protein] synthase (n-C16:0) | H+ + Malonyl-[acyl-carrier protein] + Myristoyl-ACP (n-C14:0ACP) -> 3-Oxohexadecanoyl-[acyl-carrier protein] + Acyl carrier protein + CO2 | cytosol | 2.3.1.86 | WP_093211346.1 | -
3-oxoacyl-[acyl-carrier-protein] reductase (n-C16:0) | 3-Oxohexadecanoyl-[acyl-carrier protein] + H+ + Nicotinamide adenine dinucleotide phosphate - reduced <-> R-3-hydroxypalmitoyl-[acyl-carrier protein] + Nicotinamide adenine dinucleotide phosphate | cytosol | 2.3.1.86 | WP_093210409.1 or WP_093214971.1 | -
3-hydroxyacyl-[acyl-carrier-protein] dehydratase (n-C16:0) | R-3-hydroxypalmitoyl-[acyl-carrier protein] -> H2O + Trans-Hexadec-2-enoyl-[acyl-carrier protein] | cytosol | 4.2.1.59 | - | -
Enoyl-[acyl-carrier-protein] reductase (NADH) (n-C16:0) | H+ + Nicotinamide adenine dinucleotide - reduced + Trans-Hexadec-2-enoyl-[acyl-carrier protein] -> Nicotinamide adenine dinucleotide + Palmitoyl-ACP (n-C16:0ACP) | cytosol | 1.3.1.9 | WP_093211019.1 | -
3-oxoacyl-[acyl-carrier-protein] synthase (n-C18:0) | H+ + Malonyl-[acyl-carrier protein] + Palmitoyl-ACP (n-C16:0ACP) -> 3-Oxooctadecanoyl-[acyl-carrier protein] + Acyl carrier protein + CO2 | cytosol | 2.3.1.41 | WP_093211346.1 | -
3-oxoacyl-[acyl-carrier-protein] reductase (n-C18:0) | 3-Oxooctadecanoyl-[acyl-carrier protein] + H+ + Nicotinamide adenine dinucleotide phosphate - reduced <-> (R)-3-Hydroxyoctadecanoyl-[acyl-carrier protein] + Nicotinamide adenine dinucleotide phosphate | cytosol | 1.1.1.100 | WP_093210409.1 or WP_093214971.1 | -
3-hydroxyacyl-[acyl-carrier-protein] dehydratase (n-C18:0) | (R)-3-Hydroxyoctadecanoyl-[acyl-carrier protein] -> H2O + Trans-octadec-2-enoyl-[acyl-carrier protein] | cytosol | 4.2.1.61 | - | -
Enoyl-[acyl-carrier-protein] reductase (NADH) (n-C18:0) | H+ + Nicotinamide adenine dinucleotide - reduced + Trans-octadec-2-enoyl-[acyl-carrier protein] -> Nicotinamide adenine dinucleotide + Octadecanoyl-ACP (n-C18:0ACP) | cytosol | 1.3.1.9 | WP_093211019.1 | -
Acyl-[acyl-carrier-protein] synthetase (n-C14:0) | Acyl carrier protein + ATP + Tetradecanoate (n-C14:0) -> AMP + Myristoyl-ACP (n-C14:0ACP) + Diphosphate | cytosol | 6.2.1.20 | - | -
Acyl-[acyl-carrier-protein] synthetase  (n-C14:1) | Acyl carrier protein + ATP + Tetradecenoate (n-C14:1) -> AMP + Diphosphate + Cis-tetradec-7-enoyl-[acyl-carrier protein] (n-C14:1) | cytosol | 6.2.1.20 | - | -
3-oxoacyl-[acyl-carrier-protein] synthase (n-C16:1) | H+ + Malonyl-[acyl-carrier protein] + Cis-tetradec-7-enoyl-[acyl-carrier protein] (n-C14:1) -> 3-oxo-cis-palm-9-eoyl-[acyl-carrier protein] + Acyl carrier protein + CO2 | cytosol | 2.3.1.41 | WP_093211346.1 | -
3-oxoacyl-[acyl-carrier-protein] reductase (n-C16:1) | 3-oxo-cis-palm-9-eoyl-[acyl-carrier protein] + H+ + Nicotinamide adenine dinucleotide phosphate - reduced -> (R)-3-hydroxy-cis-palm-9-eoyl-[acyl-carrier protein] + Nicotinamide adenine dinucleotide phosphate | cytosol | 1.1.1.100 | WP_093210409.1 or WP_093214971.1 | -
3-hydroxyacyl-[acyl-carrier-protein] dehydratase (n-C16:1) | (R)-3-hydroxy-cis-palm-9-eoyl-[acyl-carrier protein] -> H2O + Trans-3-cis-9-palmitoleoyl-[acyl-carrier protein] | cytosol | 4.2.1.61 | - | -
Enoyl-[acyl-carrier-protein] reductase (NADH) (n-C16:1) | H+ + Nicotinamide adenine dinucleotide - reduced + Trans-3-cis-9-palmitoleoyl-[acyl-carrier protein] -> Cis-hexadec-9-enoyl-[acyl-carrier protein] (n-C16:1) + Nicotinamide adenine dinucleotide | cytosol | 1.3.1.9 | WP_093211019.1 | -
3-oxoacyl-[acyl-carrier-protein] synthase (n-C18:1) | H+ + Cis-hexadec-9-enoyl-[acyl-carrier protein] (n-C16:1) + Malonyl-[acyl-carrier protein] -> 3-oxo-cis-vacc-11-enoyl-[acyl-carrier protein] + Acyl carrier protein + CO2 | cytosol | 2.3.1.179 | WP_093211346.1 | -
3-oxoacyl-[acyl-carrier-protein] reductase (n-C18:1) | 3-oxo-cis-vacc-11-enoyl-[acyl-carrier protein] + H+ + Nicotinamide adenine dinucleotide phosphate - reduced -> (R)-3-hydroxy-cis-vacc-11-enoyl-[acyl-carrier protein] + Nicotinamide adenine dinucleotide phosphate | cytosol | 1.1.1.100 | WP_093210409.1 or WP_093214971.1 | -
3-hydroxyacyl-[acyl-carrier-protein] dehydratase (n-C18:1) | (R)-3-hydroxy-cis-vacc-11-enoyl-[acyl-carrier protein] -> H2O + Trans-3-cis-11-vacceoyl-[acyl-carrier protein] | cytosol | 4.2.1.61 | - | -
Enoyl-[acyl-carrier-protein] reductase (NADH) (n-C18:1) | H+ + Nicotinamide adenine dinucleotide - reduced + Trans-3-cis-11-vacceoyl-[acyl-carrier protein] -> Nicotinamide adenine dinucleotide + Cis-octadec-11-enoyl-[acyl-carrier protein] (n-C18:1) | cytosol | 1.3.1.9 | WP_093211019.1 | -
Acyl-[acyl-carrier-protein] synthetase  (n-C16:0) | Acyl carrier protein + ATP + Hexadecanoate (n-C16:0) -> AMP + Palmitoyl-ACP (n-C16:0ACP) + Diphosphate | cytosol | 6.2.1.20 | - | -
Acyl-[acyl-carrier-protein] synthetase  (n-C18:1) | Acyl carrier protein + ATP + Octadecenoate (n-C18:1) -> AMP + Cis-octadec-11-enoyl-[acyl-carrier protein] (n-C18:1) + Diphosphate | cytosol | - | - | -
Acyl-[acyl-carrier-protein] synthetase  (n-C18:0) | Acyl carrier protein + ATP + Octadecanoate (n-C18:0) -> AMP + Octadecanoyl-ACP (n-C18:0ACP) + Diphosphate | cytosol | 6.2.1.20 | - | -
Acyl-[acyl-carrier-protein] synthetase  (n-C12:0) | Acyl carrier protein + ATP + Dodecanoate (n-C12:0) -> AMP + Dodecanoyl-ACP (n-C12:0ACP) + Diphosphate | cytosol | 6.2.1. | - | -
Trans-2-decenoyl-ACP isomerase | Trans-Dec-2-enoyl-[acyl-carrier protein] <-> Cis-dec-3-enoyl-[acyl-carrier protein] (n-C10:1) | cytosol | - | - | -
3-oxoacyl-[acyl-carrier-protein] synthase (n-C12:1) | Cis-dec-3-enoyl-[acyl-carrier protein] (n-C10:1) + H+ + Malonyl-[acyl-carrier protein] -> 3-oxo-cis-dodec-5-enoyl-[acyl-carrier protein] + Acyl carrier protein + CO2 | cytosol | 2.3.1.41 | WP_093211346.1 | -
3-oxoacyl-[acyl-carrier-protein] reductase (n-C12:1) | 3-oxo-cis-dodec-5-enoyl-[acyl-carrier protein] + H+ + Nicotinamide adenine dinucleotide phosphate - reduced -> (R)-3-hydroxy-cis-dodec-5-enoyl-[acyl-carrier protein] + Nicotinamide adenine dinucleotide phosphate | cytosol | 1.1.1.100 | WP_093210409.1 or WP_093214971.1 | -
3-hydroxyacyl-[acyl-carrier-protein] dehydratase (n-C12:1) | (R)-3-hydroxy-cis-dodec-5-enoyl-[acyl-carrier protein] -> H2O + Trans-3-cis-5-dodecenoyl-[acyl-carrier protein] | cytosol | 4.2.1.61 | - | -
Enoyl-[acyl-carrier-protein] reductase (NADH) (n-C12:1) | H+ + Nicotinamide adenine dinucleotide - reduced + Trans-3-cis-5-dodecenoyl-[acyl-carrier protein] -> Cis-dodec-5-enoyl-[acyl-carrier protein] (n-C12:1) + Nicotinamide adenine dinucleotide | cytosol | 1.3.1.9 | WP_093211019.1 | -
3-oxoacyl-[acyl-carrier-protein] synthase (n-C14:1) | Cis-dodec-5-enoyl-[acyl-carrier protein] (n-C12:1) + H+ + Malonyl-[acyl-carrier protein] -> 3-oxo-cis-myristol-7-eoyl-[acyl-carrier protein] + Acyl carrier protein + CO2 | cytosol | 2.3.1.41 | WP_093211346.1 | -
3-oxoacyl-[acyl-carrier-protein] reductase (n-C14:1) | 3-oxo-cis-myristol-7-eoyl-[acyl-carrier protein] + H+ + Nicotinamide adenine dinucleotide phosphate - reduced -> (R)-3-hydroxy-cis-myristol-7-eoyl-[acyl-carrier protein] + Nicotinamide adenine dinucleotide phosphate | cytosol | 1.1.1.100 | WP_093210409.1 or WP_093214971.1 | -
3-hydroxyacyl-[acyl-carrier-protein] dehydratase (n-C14:1) | (R)-3-hydroxy-cis-myristol-7-eoyl-[acyl-carrier protein] -> H2O + Trans-3-cis-7-myristoleoyl-[acyl-carrier protein] | cytosol | 4.2.1.61 | - | -
Enoyl-[acyl-carrier-protein] reductase (NADH) (n-C14:1) | H+ + Nicotinamide adenine dinucleotide - reduced + Trans-3-cis-7-myristoleoyl-[acyl-carrier protein] -> Nicotinamide adenine dinucleotide + Cis-tetradec-7-enoyl-[acyl-carrier protein] (n-C14:1) | cytosol | 1.3.1.9 | WP_093211019.1 | -
D-alanine-D-alanine ligase (reversible) | 2 D-Alanine + ATP <-> ADP + D-Alanyl-D-alanine + H+ + Phosphate | cytosol | 6.3.2.4 | WP_093210261.1 or WP_093210340.1 | -
UDP-N-acetylmuramoyl-L-alanyl-D-glutamyl-meso-2,6-diaminopimeloyl-D-alanyl-D-alanine synthetase | D-Alanyl-D-alanine + ATP + UDP-N-acetylmuramoyl-L-alanyl-D-gamma-glutamyl-meso-2,6-diaminopimelate -> ADP + H+ + Phosphate + UDP-N-acetylmuramoyl-L-alanyl-D-glutamyl-meso-2,6-diaminopimeloyl-D-alanyl-D-alanine | cytosol | 6.3.2.10 | WP_093210918.1 | -
Phospho-N-acetylmuramoyl-pentapeptide-transferase (meso-2,6-diaminopimelate) | Undecaprenyl phosphate + UDP-N-acetylmuramoyl-L-alanyl-D-glutamyl-meso-2,6-diaminopimeloyl-D-alanyl-D-alanine -> Undecaprenyl-diphospho-N-acetylmuramoyl-L-alanyl-D-glutamyl-meso-2,6-diaminopimeloyl-D-alanyl-D-alanine + UMP | cytosol | 2.7.8.13 | WP_093210916.1 | -
UDP-N-acetylglucosamine-N-acetylmuramyl-(pentapeptide)pyrophosphoryl-undecaprenol N-acetylglucosamine transferase | UDP-N-acetyl-D-glucosamine + Undecaprenyl-diphospho-N-acetylmuramoyl-L-alanyl-D-glutamyl-meso-2,6-diaminopimeloyl-D-alanyl-D-alanine -> H+ + Undecaprenyl-diphospho-N-acetylmuramoyl-(N-acetylglucosamine)-L-ala-D-glu-meso-2,6-diaminopimeloyl-D-ala-D-ala + UDP | cytosol | 2.4.1.227 | WP_093211661.1 or WP_093216585.1 | -
PBP substrate translocator | Undecaprenyl-diphospho-N-acetylmuramoyl-(N-acetylglucosamine)-L-ala-D-glu-meso-2,6-diaminopimeloyl-D-ala-D-ala [cytosol] <-> Undecaprenyl-diphospho-N-acetylmuramoyl-(N-acetylglucosamine)-L-ala-D-glu-meso-2,6-diaminopimeloyl-D-ala-D-ala [extracellular space] | several | - | WP_093210910.1 | -
Murein polymerizing transglycosylase 2 (three linked units) | Two linked disacharide pentapeptide murein units (uncrosslinked, middle of chain) + Undecaprenyl-diphospho-N-acetylmuramoyl-(N-acetylglucosamine)-L-ala-D-glu-meso-2,6-diaminopimeloyl-D-ala-D-ala -> H+ + Three linked disacharide pentapeptide murein units (uncrosslinked, middle of chain) + Undecaprenyl diphosphate | extracellular space | - | WP_093211683.1 | -
Murein crosslinking transpeptidase 1A:(A2pm->D-ala) (periplasm) | Three linked disacharide pentapeptide murein units (uncrosslinked, middle of chain) -> 2 D-Alanine + Three disacharide linked murein units (pentapeptide crosslinked tetrapeptide (A2pm->D-ala) tetrapeptide corsslinked tetrapeptide (A2pm->D-ala)) (middle of chain) | extracellular space | - | WP_093211683.1 | -
Murein D,D-carboxypeptidase (murein5px4px4p) (periplasm) | H2O + Three disacharide linked murein units (pentapeptide crosslinked tetrapeptide (A2pm->D-ala) tetrapeptide corsslinked tetrapeptide (A2pm->D-ala)) (middle of chain) -> D-Alanine + Three disacharide linked murein units (tetrapeptide crosslinked tetrapeptide (A2pm->D-ala) & tetrapeptide corsslinked tetrapeptide (A2pm->D-ala)) (middle of chain) | extracellular space | 3.4.16.4 | WP_093210302.1 | -
Undecaprenyl-diphosphatase (periplasm) | H2O + Undecaprenyl diphosphate -> H+ + Phosphate + Undecaprenyl phosphate | extracellular space | - | WP_093212030.1 | -
Murein polymerizing transglycosylase | 2 Undecaprenyl-diphospho-N-acetylmuramoyl-(N-acetylglucosamine)-L-ala-D-glu-meso-2,6-diaminopimeloyl-D-ala-D-ala -> 2 H+ + Two linked disacharide pentapeptide murein units (uncrosslinked, middle of chain) + 2 Undecaprenyl diphosphate | extracellular space | - | WP_093211683.1 | -
Murein crosslinking transpeptidase 1A:(A2pm->D-ala) (periplasm) | Two linked disacharide pentapeptide murein units (uncrosslinked, middle of chain) -> D-Alanine + Two disacharide linked murein units, pentapeptide crosslinked tetrapeptide (A2pm->D-ala) (middle of chain) | extracellular space | - | WP_093211683.1 | -
Murein D,D-carboxypeptidase (murein5px4p) (periplasm) | H2O + Two disacharide linked murein units, pentapeptide crosslinked tetrapeptide (A2pm->D-ala) (middle of chain) -> D-Alanine + Two disacharide linked murein units, tetrapeptide corsslinked tetrapeptide (A2pm->D-ala) (middle of chain) | extracellular space | 3.4.16.4 | WP_093210302.1 | -
Murein crosslinking transpeptidase 1B:(A2pm->A2pm) (periplasm) | Two linked disacharide pentapeptide murein units (uncrosslinked, middle of chain) -> D-Alanyl-D-alanine + Two disacharide linked murein units, pentapeptide corsslinked tripeptide (A2pm->A2pm) (middle of chain) | extracellular space | - | WP_093211683.1 | -
Murein D,D-carboxypeptidase (murein5p5p) (periplasm) | H2O + Two linked disacharide pentapeptide murein units (uncrosslinked, middle of chain) -> D-Alanine + Two linked disacharide pentapeptide and tetrapeptide murein units (uncrosslinked, middle of chain) | extracellular space | 3.4.16.4 | WP_093210302.1 | -
Murein D,D-carboxypeptidase (murein5p4p) (periplasm) | H2O + Two linked disacharide pentapeptide and tetrapeptide murein units (uncrosslinked, middle of chain) -> D-Alanine + Two linked disacharide tetrapeptide murein units (uncrosslinked, middle of chain) | extracellular space | 3.4.16.4 | WP_093210302.1 | -
Ethanolamine ammonia-lyase | Ethanolamine -> Acetaldehyde + Ammonium | cytosol | 4.3.1.7 | - | -
Fatty-acid-CoA thioesterase (tetradecanoate) | H2O + Tetradecanoyl-CoA (n-C14:0CoA) -> Coenzyme A + H+ + Tetradecanoate (n-C14:0) | cytosol | 3.1.2.2 | WP_093214671.1 | -
Fatty-acid-CoA thioesterase (hexadecanoate) | H2O + Palmitoyl-CoA (n-C16:0CoA) -> Coenzyme A + H+ + Hexadecanoate (n-C16:0) | cytosol | 3.1.2.22 | WP_093214671.1 | -
Fatty-acid-CoA thioesterase (octanoate) | H2O + Octanoyl-CoA (n-C8:0CoA) -> Coenzyme A + H+ + Octanoate (n-C8:0) | cytosol | - | - | -
Fatty-acid-CoA ligase (tetradecenoate transport via vectoral Co-A coupling) | ATP [cytosol] + Coenzyme A [cytosol] + H+ [periplasm] + Tetradecenoate (n-C14:1) [periplasm] -> AMP [cytosol] + H+ [cytosol] + Diphosphate [cytosol] + Tetradecenoyl-CoA (n-C14:1CoA) [cytosol] | several | - | - | -
Fatty-acid-CoA thioesterase (tetradecenoate) | H2O + Tetradecenoyl-CoA (n-C14:1CoA) -> Coenzyme A + H+ + Tetradecenoate (n-C14:1) | cytosol | - | - | -
Fatty-acid-CoA ligase (hexadecenoate transport via vectoral Co-A coupling) | ATP [cytosol] + Coenzyme A [cytosol] + H+ [periplasm] + Hexadecenoate (n-C16:1) [periplasm] -> AMP [cytosol] + H+ [cytosol] + Hexadecenoyl-CoA (n-C16:1CoA) [cytosol] + Diphosphate [cytosol] | several | - | - | -
Fatty-acid-CoA thioesterase (hexadecenoate) | H2O + Hexadecenoyl-CoA (n-C16:1CoA) -> Coenzyme A + H+ + Hexadecenoate (n-C16:1) | cytosol | - | WP_093214671.1 | -
Glucosamine-1-phosphate N-acetyltransferase | Acetyl-CoA + D-Glucosamine 1-phosphate -> N-Acetyl-D-glucosamine 1-phosphate + Coenzyme A + H+ | cytosol | 2.3.1.157 | WP_093217440.1 | -
UDP-N-acetylglucosamine diphosphorylase | N-Acetyl-D-glucosamine 1-phosphate + H+ + UTP -> Diphosphate + UDP-N-acetyl-D-glucosamine | cytosol | 2.7.7.23 | WP_093217440.1 | -
UDP-N-acetylglucosamine 1-carboxyvinyltransferase | Phosphoenolpyruvate + UDP-N-acetyl-D-glucosamine -> Phosphate + UDP-N-acetyl-3-O-(1-carboxyvinyl)-D-glucosamine | cytosol | 2.5.1.7 | WP_093213676.1 or WP_093213738.1 | -
UDP-N-acetylenolpyruvoylglucosamine reductase | H+ + Nicotinamide adenine dinucleotide phosphate - reduced + UDP-N-acetyl-3-O-(1-carboxyvinyl)-D-glucosamine -> Nicotinamide adenine dinucleotide phosphate + UDP-N-acetylmuramate | cytosol | 1.3.1.98 | WP_093215106.1 | -
UDP-N-acetylmuramoyl-L-alanine synthetase | L-Alanine + ATP + UDP-N-acetylmuramate -> ADP + H+ + Phosphate + UDP-N-acetylmuramoyl-L-alanine | cytosol | 6.3.2.8 | WP_093216281.1 | -
UDP-N-acetylmuramoyl-L-alanyl-D-glutamate synthetase | ATP + D-Glutamate + UDP-N-acetylmuramoyl-L-alanine -> ADP + H+ + Phosphate + UDP-N-acetylmuramoyl-L-alanyl-D-glutamate | cytosol | 6.3.2.9 | WP_093210914.1 | -
UDP-N-acetylmuramoyl-L-alanyl-D-glutamyl-meso-2,6-diaminopimelate synthetase | Meso-2,6-Diaminoheptanedioate + ATP + UDP-N-acetylmuramoyl-L-alanyl-D-glutamate -> ADP + H+ + Phosphate + UDP-N-acetylmuramoyl-L-alanyl-D-gamma-glutamyl-meso-2,6-diaminopimelate | cytosol | 6.3.2.13 | WP_093210460.1 or WP_093210920.1 or WP_093215507.1 | -
UTP-glucose-1-phosphate uridylyltransferase (irreversible) | D-Glucose 1-phosphate + H+ + UTP -> Diphosphate + UDPglucose | cytosol | 2.7.7.9 | WP_093215559.1 | -
UDPglucose 6-dehydrogenase | H2O + 2 Nicotinamide adenine dinucleotide + UDPglucose -> 3 H+ + 2 Nicotinamide adenine dinucleotide - reduced + UDP-D-glucuronate | cytosol | 1.1.1.22 | WP_093213613.1 | -
Glutamine-fructose-6-phosphate transaminase | D-Fructose 6-phosphate + L-Glutamine -> D-Glucosamine 6-phosphate + L-Glutamate | cytosol | 2.6.1.16 | WP_093212717.1 or WP_093213457.1 or WP_093214740.1 | -
Phosphoglucosamine mutase | D-Glucosamine 1-phosphate <-> D-Glucosamine 6-phosphate | cytosol | 5.4.2.10 | WP_093214739.1 | -
Glutamate racemase | D-Glutamate <-> L-Glutamate | cytosol | 5.1.1.3 | WP_093216019.1 | -
Murein D,D-carboxypeptidase (murein5p3p) (periplasm) | H2O + Two linked disacharide pentapeptide and tripeptide murein units (uncrosslinked, middle of chain) -> D-Alanine + Two linked disacharide tetrapeptide and tripeptide murein units (uncrosslinked, middle of chain) | extracellular space | 3.4.16.4 | WP_093210302.1 | -
Myo-inositol 1-phosphatase | H2O + 1D-myo-Inositol 1-phosphate -> Myo-Inositol + Phosphate | cytosol | 3.1.3.25 | WP_093212310.1 | -
Undecaprenyl-diphosphatase | H2O + Undecaprenyl diphosphate -> H+ + Phosphate + Undecaprenyl phosphate | cytosol | - | WP_093212030.1 | -
GDP-mannose phyrophosphatase | GDP-D-mannose + H2O -> GMP + 2 H+ + D-Mannose 1-phosphate | cytosol | 3.6.1.21 | - | -
Mannose-1-phosphate guanylyltransferase (GDP) | GDP + H+ + D-Mannose 1-phosphate -> GDP-D-mannose + Phosphate | cytosol | 2.7.7.22 | WP_093216676.1 | -